7,8-dihydroneopterin triphosphate biosynthesis in Janthinobacterium svalbardense

Class: Cofactor biosynthesis. Proteins placed by automatic annotation (unreviewed entries).

Sub-pathway: 7,8-dihydroneopterin triphosphate from GTP
Step 1 of 1: GTP cyclohydrolase I (EC 3.5.4.16). Genes: folE (CNX70_00195, A0A290WQ88), folE2 (CNX70_17245, A0A290WXW1)
  GTP + H2O = 7,8-dihydroneopterin 3'-triphosphate + formate + H(+) [RHEA:17473]
